# Glycerophospholipid metabolism - Ligilactobacillus acidipiscis
KEGG pathway laca00564
Organism: Ligilactobacillus acidipiscis (Prokaryotes > Bacteria > Bacilli > Ligilactobacillus)
Projected from a reference pathway through KEGG orthologs, so not all of it need apply to this organism.
Class: Metabolism > Lipid metabolism

Reactions:
Phosphatidate => CDP-diacylglycerol. CTP + Phosphatidate <=> Diphosphate + CDP-diacylglycerol (R01799, EC 2.7.7.41). Catalysed by phosphatidate cytidylyltransferase: LAC1533_1051.
1,2-Diacyl-sn-glycerol => Phosphatidate. ATP + 1,2-Diacyl-sn-glycerol <=> ADP + Phosphatidate (R02240, EC 2.7.1.107). Catalysed by diacylglycerol kinase (ATP): LAC1533_1678.
sn-Glycero-3-phosphocholine => sn-Glycerol 3-phosphate + Choline. sn-Glycero-3-phosphocholine + H2O <=> Choline + sn-Glycerol 3-phosphate (R01030, EC 3.1.4.46). Catalysed by glycerophosphoryl diester phosphodiesterase: LAC1533_1150, LAC1533_0397.
sn-Glycerol 3-phosphate <=> Glycerone phosphate. sn-Glycerol 3-phosphate + NAD+ <=> Glycerone phosphate + NADH + H+ (R00842, EC 1.1.1.94). Catalysed by glycerol-3-phosphate dehydrogenase (NAD(P)+): LAC1533_1592.
1-Acyl-sn-glycerol 3-phosphate => Phosphatidate. Phosphatidate + CoA <=> 1-Acyl-sn-glycerol 3-phosphate + Acyl-CoA (R02241, EC 2.3.1.51). Catalysed by 1-acyl-sn-glycerol-3-phosphate acyltransferase: LAC1533_1291, LAC1533_1312.
sn-Glycerol 3-phosphate <=> Glycerone phosphate. sn-Glycerol 3-phosphate + NADP+ <=> Glycerone phosphate + NADPH + H+ (R00844, EC 1.1.1.94). Catalysed by glycerol-3-phosphate dehydrogenase (NAD(P)+): LAC1533_1592.
sn-Glycerol 3-phosphate <=> Glycerone phosphate. sn-Glycerol 3-phosphate + Oxygen <=> Glycerone phosphate + Hydrogen peroxide (R00846, EC 1.1.3.21). Catalysed by alpha-glycerophosphate oxidase: LAC1533_0171, LAC1533_0187.
sn-Glycerol 3-phosphate => CDP-glycerol. CTP + sn-Glycerol 3-phosphate <=> Diphosphate + CDP-glycerol (R00856, EC 2.7.7.39). Catalysed by glycerol-3-phosphate cytidylyltransferase: LAC1533_2010.
sn-Glycerol 3-phosphate => 1-Acyl-sn-glycerol 3-phosphate. Acyl phosphate + sn-Glycerol 3-phosphate <=> 1-Acyl-sn-glycerol 3-phosphate + Orthophosphate (R12241, EC 2.3.1.275). Catalysed by acyl phosphate:glycerol-3-phosphate acyltransferase: LAC1533_1228.
sn-Glycero-3-phosphoethanolamine => Ethanolamine + sn-Glycerol 3-phosphate. sn-Glycero-3-phosphoethanolamine + H2O <=> Ethanolamine + sn-Glycerol 3-phosphate (R01470, EC 3.1.4.46). Catalysed by glycerophosphoryl diester phosphodiesterase: LAC1533_1150, LAC1533_0397.
CDP-diacylglycerol => Phosphatidylglycerophosphate. CDP-diacylglycerol + sn-Glycerol 3-phosphate <=> CMP + Phosphatidylglycerophosphate (R01801, EC 2.7.8.5). Catalysed by CDP-diacylglycerol---glycerol-3-phosphate 3-phosphatidyltransferase: LAC1533_1542.
Phosphatidylglycerol => Cardiolipin. 2 Phosphatidylglycerol <=> Cardiolipin + Glycerol (R07390, EC 2.7.8.-). Catalysed by cardiolipin synthase A/B: LAC1533_1396.
